Reactions with no subsystem in Schizosaccharomyces pombe (part 4 of 19)
Subsystem of ecModel_batch_improved (Yeast-Species-GEMs, ec_Schizosaccharomyces_pombe_GEM), a genome-scale metabolic model of Schizosaccharomyces pombe. It holds 3791 reactions and 848 genes.

581. GDP-mannose:glycolipid 1,2-alpha-D-mannosyltransferase (No1)
   2 GDP-alpha-D-mannose [endoplasmic reticulum] + G00005 [endoplasmic reticulum] + 5.848e-07 prot_O74878 [cytoplasm] => 2 H+ [endoplasmic reticulum] + 2 GDP [endoplasmic reticulum] + G10526 [endoplasmic reticulum]
   Genes: ALG11_SCHPO

582. GDP-mannose:glycolipid 1,2-alpha-D-mannosyltransferase (No1)
   2 GDP-alpha-D-mannose [endoplasmic reticulum] + G10526 [endoplasmic reticulum] + 5.848e-07 prot_O74878 [cytoplasm] => 2 H+ [endoplasmic reticulum] + 2 GDP [endoplasmic reticulum] + G00006 [endoplasmic reticulum]
   Genes: ALG11_SCHPO

583. GDP-mannose:glycolipid 1,2-alpha-D-mannosyltransferase (reversible) (No1)
   2 H+ [endoplasmic reticulum] + 2 GDP [endoplasmic reticulum] + G00006 [endoplasmic reticulum] + 0.0003268 prot_O74878 [cytoplasm] => 2 GDP-alpha-D-mannose [endoplasmic reticulum] + G10526 [endoplasmic reticulum]
   Genes: ALG11_SCHPO

584. GDP-mannose:glycolipid 1,2-alpha-D-mannosyltransferase (reversible) (No1)
   2 H+ [endoplasmic reticulum] + 2 GDP [endoplasmic reticulum] + G10526 [endoplasmic reticulum] + 0.0003268 prot_O74878 [cytoplasm] => 2 GDP-alpha-D-mannose [endoplasmic reticulum] + G00005 [endoplasmic reticulum]
   Genes: ALG11_SCHPO

585. GDP-D-mannose:D-Man-alpha-(1->3)-D-Man-beta-(1->4)-D-GlcNAc-beta-(1->4)-D-GlcNAc-diphosphodolichol alpha-6-mannosyltransferase (reversible) (No1)
   H+ [endoplasmic reticulum] + GDP [endoplasmic reticulum] + G00005 [endoplasmic reticulum] + 0.0001634 prot_Q96WW6 [cytoplasm] => GDP-alpha-D-mannose [endoplasmic reticulum] + G00004 [endoplasmic reticulum]
   Genes: ALG2_SCHPO

586. Alpha-1,3/1,6-mannosyltransferase ALG2 (EC 2.4.1.132) (EC 2.4.1.257) (Asparagine-linked glycosylation protein 2) (GDP-Man:Man(1)GlcNAc(2)-PP-Dol alpha-1,3-mannosyltransferase) (GDP-Man:Man(1)GlcNAc(2)-PP-dolichol mannosyltransferase) (GDP-Man:Man(2)GlcNAc(2)-PP-Dol alpha-1,6-mannosyltransferase) (reversible) (No1)
   H+ [endoplasmic reticulum] + GDP [endoplasmic reticulum] + G00004 [endoplasmic reticulum] + 0.0001634 prot_Q96WW6 [cytoplasm] => GDP-alpha-D-mannose [endoplasmic reticulum] + G00003 [endoplasmic reticulum]
   Genes: ALG2_SCHPO

587. alpha 1,2-mannosyloligosaccharide alpha-D-mannohydrolase (reversible) (No1)
   G10694 [endoplasmic reticulum] + D-mannose [endoplasmic reticulum] + 7.5075e-05 prot_Q9P7C3 [cytoplasm] => H2O [endoplasmic reticulum] + G00011 [endoplasmic reticulum]
   Genes: MNS1_SCHPO

588. UTP/UMP antiport
   2 H+ [cytoplasm] + UMP [mitochondrion] + UTP [cytoplasm] => 2 H+ [mitochondrion] + UMP [cytoplasm] + UTP [mitochondrion]
   Genes: YKQ9_SCHPO

589. 4-amino-5-hydroxymethyl-2-methylpyrimidine synthetase
   5'-phosphoribosyl-5-aminoimidazole + 2 H+ => 4-amino-5-hydroxymethyl-2-methylpyrimidine + glycolaldehyde + phosphate  (cytoplasm)
   Genes: NMT1_SCHPO

590. acetylcarnitine transport
   O-acetylcarnitine [peroxisome] => O-acetylcarnitine [cytoplasm]

591. ADP transport
   ADP [cytoplasm] => ADP [nucleus]

592. ADP transport
   ADP [cytoplasm] => ADP [endoplasmic reticulum]

593. AMP transport
   AMP [nucleus] => AMP [cytoplasm]

594. ATP diffusion
   ATP [cytoplasm] => ATP [nucleus]

595. ATP transport
   ATP [cytoplasm] => ATP [endoplasmic reticulum]

596. bicarbonate formation
   CO2 + H2O => bicarbonate + H+  (mitochondrion)

597. bicarbonate formation (reversible)
   bicarbonate + H+ => CO2 + H2O  (mitochondrion)

598. bicarbonate formation
   CO2 + H2O => bicarbonate + H+  (nucleus)

599. bicarbonate formation (reversible)
   bicarbonate + H+ => CO2 + H2O  (nucleus)

600. bicarbonate transport (reversible)
   bicarbonate [nucleus] => bicarbonate [cytoplasm]

601. bicarbonate transport
   bicarbonate [cytoplasm] => bicarbonate [nucleus]

602. ATP:L-threonyl,bicarbonate adenylyltransferase (No1)
   ATP + bicarbonate + L-threonine + 1.3617e-06 prot_O94530 => diphosphate + H2O + L-Threonylcarbamoyladenylate  (cytoplasm)
   Genes: SUA5_SCHPO

603. bicarbonate formation (reversible) (No1)
   bicarbonate + H+ + 1.382e-10 prot_O94255 => CO2 + H2O  (cytoplasm)
   Genes: CAN_SCHPO

604. bicarbonate formation
   CO2 + H2O => bicarbonate + H+  (extracellular)

605. bicarbonate formation (reversible)
   bicarbonate + H+ => CO2 + H2O  (extracellular)

606. carnitine transport
   (R)-carnitine [cytoplasm] => (R)-carnitine [peroxisome]

607. carnitine-acetylcarnitine carrier
   (R)-carnitine [cytoplasm] + O-acetylcarnitine [peroxisome] => (R)-carnitine [peroxisome] + O-acetylcarnitine [cytoplasm]

608. chorismate pyruvate lyase
   chorismate => 4-hydroxybenzoate + pyruvate  (cytoplasm)

609. CMP nucleosidase
   CMP + H2O => cytosine + ribose-5-phosphate  (cytoplasm)

610. CO2 transport
   CO2 [cytoplasm] => CO2 [endoplasmic reticulum]

611. CO2 transport
   CO2 [nucleus] => CO2 [cytoplasm]

612. CO2 transport
   CO2 [cytoplasm] => CO2 [peroxisome]

613. CO2 transport
   CO2 [cytoplasm] => CO2 [mitochondrion]

614. CO2 transport
   CO2 [cytoplasm] => CO2 [extracellular]

615. coenzyme A transport
   CoA [cytoplasm] => CoA [endoplasmic reticulum]

616. coenzyme A transport
   CoA [cytoplasm] => CoA [nucleus]

617. coenzyme A transport
   CoA [peroxisome] => CoA [cytoplasm]

618. cytidylate kinase (CMP)
   ATP + CMP => ADP + CDP  (cytoplasm)

619. CDP transport
   CDP [cytoplasm] => CDP [nucleus]

620. CDP transport (reversible)
   CDP [nucleus] => CDP [cytoplasm]

621. CDP transport, cytoplasm-ER membrane
   CDP [cytoplasm] => CDP [endoplasmic reticulum membrane]

622. CDP transport, cytoplasm-ER membrane (reversible)
   CDP [endoplasmic reticulum membrane] => CDP [cytoplasm]

623. ATP deamination
   ATP + H+ + H2O => ammonium + ITP  (cytoplasm)

624. ADP deamination
   ADP + H+ + H2O => ammonium + IDP  (cytoplasm)

625. deoxyadenosine transport
   2'-deoxyadenosine [extracellular] => 2'-deoxyadenosine [cytoplasm]

626. deoxycytidine transport
   deoxycytidine [extracellular] => deoxycytidine [cytoplasm]

627. deoxyguanosine transport
   2'-deoxyguanosine [extracellular] => 2'-deoxyguanosine [cytoplasm]

628. deoxyinosine transport
   2'-deoxyinosine [extracellular] => 2'-deoxyinosine [cytoplasm]

629. deoxyuridine transport
   2'-deoxyuridine [extracellular] => 2'-deoxyuridine [cytoplasm]
   Genes: YEME_SCHPO or FUR4_SCHPO

630. deoxyuridine kinase (ATP:deoxyuridine)
   2'-deoxyuridine + ATP => ADP + dUMP + H+  (cytoplasm)

631. dUMP transport
   dUMP [cytoplasm] => dUMP [nucleus]

632. dUMP transport (reversible)
   dUMP [nucleus] => dUMP [cytoplasm]

633. dephospho-CoA kinase
   3'-dephospho-CoA + ATP => ADP + CoA + H+  (cytoplasm)

634. dihydroneopterin triphosphate pyrophosphatase
   7,8-dihydroneopterin 3'-triphosphate + H2O => 7,8-dihydroneopterin 3'-phosphate + diphosphate + H+  (cytoplasm)

635. dihydroneopterin monophosphate dephosphorylase (No1)
   7,8-dihydroneopterin 3'-phosphate + H2O + 0.00011574 prot_Q9P7F8 => 7,8-dihydroneopterin + phosphate  (cytoplasm)
   Genes: GET3_SCHPO

636. dhnpt transport
   7,8-dihydroneopterin [cytoplasm] => 7,8-dihydroneopterin [mitochondrion]

637. dhnpt transport (reversible)
   7,8-dihydroneopterin [mitochondrion] => 7,8-dihydroneopterin [cytoplasm]

638. diphosphate transport
   diphosphate [cytoplasm] => diphosphate [peroxisome]

639. formate transport
   formate [mitochondrion] => formate [cytoplasm]

640. fructose-1-phosphate kinase
   ATP + D-fructose 1-phosphate => ADP + D-fructose 1,6-bisphosphate + H+  (cytoplasm)

641. GDP transport
   GDP [Golgi] => GDP [cytoplasm]

642. GDP transport
   GDP [cytoplasm] => GDP [nucleus]

643. guanosine transport
   guanosine [extracellular] => guanosine [cytoplasm]

644. guanosine kinase
   ATP + guanosine => ADP + GMP + H+  (cytoplasm)

645. GMP transport via proton symport (reversible)
   GMP [cytoplasm] + H+ [cytoplasm] => H+ [extracellular] + GMP [extracellular]
   Note: NOTES: added after the Biolog update (PR #149); seed:rxn05471;GMP_P Source

646. GMP transport via proton symport
   H+ [extracellular] + GMP [extracellular] => GMP [cytoplasm] + H+ [cytoplasm]
   Note: NOTES: added after the Biolog update (PR #149); seed:rxn05471;GMP_P Source

647. guanosine transport
   guanosine [cytoplasm] => guanosine [mitochondrion]

648. H+ diffusion
   H+ [extracellular] => H+ [cytoplasm]

649. H+ diffusion
   H+ [cytoplasm] => H+ [endoplasmic reticulum]

650. H+ diffusion
   H+ [cytoplasm] => H+ [Golgi]

651. H+ diffusion
   H+ [cytoplasm] => H+ [lipid particle]

652. H+ diffusion
   H+ [cytoplasm] => H+ [nucleus]

653. H+ diffusion
   H+ [cytoplasm] => H+ [peroxisome]

654. H+ diffusion
   H+ [cytoplasm] => H+ [vacuole]

655. hydrogen peroxide transport
   hydrogen peroxide [cytoplasm] => hydrogen peroxide [nucleus]

656. inosine transport
   inosine [extracellular] => inosine [cytoplasm]

657. insosine kinase
   ATP + inosine => ADP + H+ + IMP  (cytoplasm)

658. L-1-pyrroline-3-hydroxy-5-carboxylate spontaneous conversion to L-4-hydroxyglutamate semialdehyde
   1-pyrroline-3-hydroxy-5-carboxylic acid + H+ + H2O => L-4-hydroxyglutamic semialdehyde  (mitochondrion)

659. L-2-amino-3-oxobutanoate decarboxylation (spontaneous)
   H+ + L-2-amino-3-oxobutanoate => aminoacetone + CO2  (cytoplasm)

660. Aminoacetone:oxygen oxidoreductase(deaminating)(flavin-containing) (arm)
   aminoacetone + H2O + oxygen => pmet_r_0200  (cytoplasm)
   Genes: CAO1_SCHPO or CAO2_SCHPO

661. Aminoacetone:oxygen oxidoreductase(deaminating)(flavin-containing) (No1)
   pmet_r_0200 + 0.00019026 prot_Q9P7F2 => ammonium + hydrogen peroxide + methylglyoxal  (cytoplasm)
   Genes: CAO1_SCHPO

662. Aminoacetone:oxygen oxidoreductase(deaminating)(flavin-containing) (No2)
   pmet_r_0200 + 0.00019026 prot_O42890 => ammonium + hydrogen peroxide + methylglyoxal  (cytoplasm)
   Genes: CAO2_SCHPO

663. L-isoleucine transport
   L-isoleucine [mitochondrion] => L-isoleucine [cytoplasm]

664. L-isoleucine transport (reversible)
   H+ [cytoplasm] + L-isoleucine [cytoplasm] => H+ [extracellular] + L-isoleucine [extracellular]
   Genes: YI26_SCHPO or ISP5_SCHPO or AAT1_SCHPO or CAT1_SCHPO or YH81_SCHPO or YHE1_SCHPO or MEU22_SCHPO or CAT1_SCHPO

665. L-isoleucine transport
   H+ [extracellular] + L-isoleucine [extracellular] => H+ [cytoplasm] + L-isoleucine [cytoplasm]
   Genes: YI26_SCHPO or ISP5_SCHPO or AAT1_SCHPO or CAT1_SCHPO or YH81_SCHPO or YHE1_SCHPO or MEU22_SCHPO or CAT1_SCHPO

666. NADPH transport
   NADPH [cytoplasm] => NADPH [endoplasmic reticulum]

667. NH3 transport
   ammonium [cytoplasm] => ammonium [mitochondrion]

668. NMN transport
   NMN [extracellular] => NMN [cytoplasm]

669. NMN transport
   NMN [cytoplasm] => NMN [nucleus]

670. NMN transport (reversible)
   NMN [nucleus] => NMN [cytoplasm]

671. NMN transport
   NMN [cytoplasm] => NMN [peroxisome]

672. NMN transport (reversible)
   NMN [peroxisome] => NMN [cytoplasm]

673. O2 transport
   oxygen [cytoplasm] => oxygen [endoplasmic reticulum]

674. O2 transport
   oxygen [cytoplasm] => oxygen [mitochondrion]

675. O2 transport
   oxygen [extracellular] => oxygen [cytoplasm]

676. O2 transport
   oxygen [cytoplasm] => oxygen [peroxisome]

677. oxidized glutathione uniport
   glutathione disulfide [extracellular] => glutathione disulfide [cytoplasm]
   Genes: PGT1_SCHPO or ISP4_SCHPO

678. phosphate transport
   phosphate [cytoplasm] => phosphate [vacuole]
   Genes: YBH4_SCHPO

679. pyrophosphate transport
   diphosphate [cytoplasm] => diphosphate [mitochondrion]

680. ribose transporter
   D-ribose [extracellular] => D-ribose [cytoplasm]
   Genes: GHT8_SCHPO or GHT6_SCHPO or GHT2_SCHPO or GHT8_SCHPO or GHT7_SCHPO or GHT3_SCHPO or GHT3_SCHPO or GHT1_SCHPO

681. thiamine-phosphate kinase
   ATP + TMP => ADP + TDP  (cytoplasm)

682. thiamine diphosphate transport
   TDP [cytoplasm] => TDP [mitochondrion]
   Genes: YG04_SCHPO

683. water diffusion
   H2O [cytoplasm] => H2O [Golgi]

684. water diffusion
   H2O [cytoplasm] => H2O [mitochondrion]

685. water diffusion
   H2O [cytoplasm] => H2O [nucleus]

686. water diffusion
   H2O [cytoplasm] => H2O [peroxisome]

687. water diffusion
   H2O [cytoplasm] => H2O [vacuole]

688. xanthosine transport
   xanthosine [extracellular] => xanthosine [cytoplasm]

689. coenzyme A: cytoplasm to LP
   CoA [cytoplasm] => CoA [lipid particle]

690. proton leak
   H+ [cytoplasm] => H+ [mitochondrion]

691. H+ transport, cytoplasm-ER membrane
   H+ [cytoplasm] => H+ [endoplasmic reticulum membrane]

692. CO2 transport, cytoplasm-ER membrane
   CO2 [cytoplasm] => CO2 [endoplasmic reticulum membrane]

693. coenzyme A transport, cytoplasm-ER membrane
   CoA [cytoplasm] => CoA [endoplasmic reticulum membrane]

694. NADPH transport, cytoplasm-ER membrane
   NADPH [cytoplasm] => NADPH [endoplasmic reticulum membrane]

695. O2 transport, cytoplasm-ER membrane
   oxygen [cytoplasm] => oxygen [endoplasmic reticulum membrane]

696. NADH transport, cytoplasm-ER membrane
   NADH [cytoplasm] => NADH [endoplasmic reticulum membrane]

697. NAD transport, cytoplasm-ER membrane
   NAD [cytoplasm] => NAD [endoplasmic reticulum membrane]

698. diphosphate transport, cytoplasm-ER membrane
   diphosphate [cytoplasm] => diphosphate [endoplasmic reticulum membrane]

699. phosphate transport, cytoplasm-ER membrane
   phosphate [cytoplasm] => phosphate [endoplasmic reticulum membrane]

700. CMP transport, cytoplasm-ER membrane
   CMP [cytoplasm] => CMP [endoplasmic reticulum membrane]

701. ATP transport, cytoplasm-ER membrane
   ATP [cytoplasm] => ATP [endoplasmic reticulum membrane]

702. AMP transport, cytoplasm-ER membrane
   AMP [cytoplasm] => AMP [endoplasmic reticulum membrane]

703. NADPH transport, cytoplasm-lipid particle
   NADPH [cytoplasm] => NADPH [lipid particle]

704. ATP transport, cytoplasm-lipid particle
   ATP [cytoplasm] => ATP [lipid particle]

705. AMP transport, cytoplasm-lipid particle
   AMP [cytoplasm] => AMP [lipid particle]

706. diphosphate transport, cytoplasm-lipid particle
   diphosphate [cytoplasm] => diphosphate [lipid particle]

707. H2O transport, cytoplasm-lipid particle
   H2O [cytoplasm] => H2O [lipid particle]

708. ATP transport, cytoplasm-cell envelope
   ATP [cytoplasm] => ATP [cell envelope]

709. ADP transport, cytoplasm-cell envelope
   ADP [cytoplasm] => ADP [cell envelope]

710. H+ transport, cytoplasm-cell envelope
   H+ [cytoplasm] => H+ [cell envelope]

711. phosphate transport, cytoplasm-cell envelope
   phosphate [cytoplasm] => phosphate [cell envelope]
   Genes: YCX2_SCHPO or YAEC_SCHPO or YHD1_SCHPO or YBH4_SCHPO or YHD1_SCHPO

712. H2O transport, cytoplasm-vacuolar membrane
   H2O [cytoplasm] => H2O [vacuolar membrane]

713. phosphate transport, cytoplasm-vacuolar membrane
   phosphate [cytoplasm] => phosphate [vacuolar membrane]
   Genes: YBH4_SCHPO

714. H+ transport, cytoplasm-vacuolar membrane
   H+ [cytoplasm] => H+ [vacuolar membrane]

715. ATP transport, cytoplasm-vacuolar membrane
   ATP [cytoplasm] => ATP [vacuolar membrane]

716. ADP transport, cytoplasm-vacuolar membrane
   ADP [cytoplasm] => ADP [vacuolar membrane]

717. carbon dioxide transport, cytoplasm-vacuolar membrane
   CO2 [cytoplasm] => CO2 [vacuolar membrane]

718. H2O transport, cytoplasm-Golgi membrane
   H2O [cytoplasm] => H2O [Golgi membrane]

719. phosphate transport, cytoplasm-Golgi membrane
   phosphate [cytoplasm] => phosphate [Golgi membrane]

720. H+ transport, cytoplasm-Golgi membrane
   H+ [cytoplasm] => H+ [Golgi membrane]

721. carbon dioxide transport, cytoplasm-Golgi membrane
   CO2 [cytoplasm] => CO2 [Golgi membrane]

722. ATP transport, cytoplasm-Golgi membrane
   ATP [cytoplasm] => ATP [Golgi membrane]

723. ADP transport, cytoplasm-Golgi membrane
   ADP [cytoplasm] => ADP [Golgi membrane]

724. H2O transport, cytoplasm-mitochondrial membrane
   H2O [cytoplasm] => H2O [mitochondrial membrane]

725. carbon dioxide transport, cytoplasm-mitochondrial membrane
   CO2 [cytoplasm] => CO2 [mitochondrial membrane]

726. coenzyme A transport, mitochondrial membrane-cytoplasm
   CoA [mitochondrial membrane] => CoA [cytoplasm]
   Genes: YE08_SCHPO

727. phosphate transport, ER-ER membrane
   phosphate [endoplasmic reticulum] => phosphate [endoplasmic reticulum membrane]

728. H+ transport, mitochondrion-mitochondrial membrane
   H+ [mitochondrion] => H+ [mitochondrial membrane]

729. CMP transport, mitochondrion-mitochondrial membrane
   CMP [mitochondrion] => CMP [mitochondrial membrane]
   Genes: YKQ9_SCHPO

730. phosphate transport, mitochondrion-mitochondrial membrane
   phosphate [mitochondrion] => phosphate [mitochondrial membrane]
   Genes: MPCP_SCHPO

731. diphosphate transport, mitochondrion-mitochondrial membrane
   diphosphate [mitochondrion] => diphosphate [mitochondrial membrane]

732. non-growth associated maintenance reaction
   ATP + H2O => ADP + H+ + phosphate  (cytoplasm)

733. phytosphingosine [endoplasmic reticulum] SLIME rxn
   phytosphingosine [endoplasmic reticulum] => 0.317513 long-chain base backbone [endoplasmic reticulum] + 0.284483 C18:0 chain [cytoplasm]
   Note: NOTES: pseudo-reaction part of the SLIMEr formalism (PR #112); units in mg/gDWh

734. long-chain base transport
   long-chain base backbone [endoplasmic reticulum] => long-chain base backbone [cytoplasm]
   Note: NOTES: pseudo-reaction part of the SLIMEr formalism (PR #112); units in mg/gDWh

735. lipid chain pseudoreaction
   0.00808584 C16:0 chain + 0.0237302 C16:1 chain + 0.00226632 C18:0 chain + 0.00870664 C18:1 chain => lipid chain  (cytoplasm)
   Note: NOTES: pseudo-reaction part of the SLIMEr formalism (PR #112); units in mg/gDWh

736. lipid pseudoreaction - merge
   lipid backbone + lipid chain => lipid  (cytoplasm)
   Note: NOTES: pseudo-reaction part of the SLIMEr formalism (PR #112); units in mg/gDWh

737. phytosphingosine 1-phosphate [endoplasmic reticulum] SLIME rxn
   phytosphingosine 1-phosphate [endoplasmic reticulum] => 0.397493 long-chain base phosphate backbone [endoplasmic reticulum] + 0.284483 C18:0 chain [cytoplasm]
   Note: NOTES: pseudo-reaction part of the SLIMEr formalism (PR #112); units in mg/gDWh

738. long-chain base phosphate transport
   long-chain base phosphate backbone [endoplasmic reticulum] => long-chain base phosphate backbone [cytoplasm]
   Note: NOTES: pseudo-reaction part of the SLIMEr formalism (PR #112); units in mg/gDWh

739. sphinganine [endoplasmic reticulum] SLIME rxn
   sphinganine [endoplasmic reticulum] => 0.302521 long-chain base backbone [endoplasmic reticulum] + 0.284483 C18:0 chain [cytoplasm]
   Note: NOTES: pseudo-reaction part of the SLIMEr formalism (PR #112); units in mg/gDWh

740. sphinganine 1-phosphate [endoplasmic reticulum] SLIME rxn
   sphinganine 1-phosphate [endoplasmic reticulum] => 0.380485 long-chain base phosphate backbone [endoplasmic reticulum] + 0.284483 C18:0 chain [cytoplasm]
   Note: NOTES: pseudo-reaction part of the SLIMEr formalism (PR #112); units in mg/gDWh

741. phosphatidylglycerol (1-16:0, 2-16:1) [mitochondrial membrane] SLIME rxn
   phosphatidylglycerol (1-16:0, 2-16:1) [mitochondrial membrane] => 0.720965 phosphatidylglycerol backbone [mitochondrial membrane] + 0.256429 C16:0 chain [cytoplasm] + 0.254413 C16:1 chain [cytoplasm]
   Note: NOTES: pseudo-reaction part of the SLIMEr formalism (PR #112); units in mg/gDWh

742. phosphatidylglycerol transport
   phosphatidylglycerol backbone [mitochondrial membrane] => phosphatidylglycerol backbone [cytoplasm]
   Note: NOTES: pseudo-reaction part of the SLIMEr formalism (PR #112); units in mg/gDWh

743. phosphatidylglycerol (1-16:1, 2-16:1) [mitochondrial membrane] SLIME rxn
   phosphatidylglycerol (1-16:1, 2-16:1) [mitochondrial membrane] => 0.71895 phosphatidylglycerol backbone [mitochondrial membrane] + 0.508826 C16:1 chain [cytoplasm]
   Note: NOTES: pseudo-reaction part of the SLIMEr formalism (PR #112); units in mg/gDWh

744. phosphatidylglycerol (1-18:0, 2-16:1) [mitochondrial membrane] SLIME rxn
   phosphatidylglycerol (1-18:0, 2-16:1) [mitochondrial membrane] => 0.749019 phosphatidylglycerol backbone [mitochondrial membrane] + 0.254413 C16:1 chain [cytoplasm] + 0.284483 C18:0 chain [cytoplasm]
   Note: NOTES: pseudo-reaction part of the SLIMEr formalism (PR #112); units in mg/gDWh

745. phosphatidylglycerol (1-18:1, 2-16:1) [mitochondrial membrane] SLIME rxn
   phosphatidylglycerol (1-18:1, 2-16:1) [mitochondrial membrane] => 0.747003 phosphatidylglycerol backbone [mitochondrial membrane] + 0.254413 C16:1 chain [cytoplasm] + 0.282467 C18:1 chain [cytoplasm]
   Note: NOTES: pseudo-reaction part of the SLIMEr formalism (PR #112); units in mg/gDWh

746. phosphatidylglycerol (1-16:0, 2-18:1) [mitochondrial membrane] SLIME rxn
   phosphatidylglycerol (1-16:0, 2-18:1) [mitochondrial membrane] => 0.749019 phosphatidylglycerol backbone [mitochondrial membrane] + 0.256429 C16:0 chain [cytoplasm] + 0.282467 C18:1 chain [cytoplasm]
   Note: NOTES: pseudo-reaction part of the SLIMEr formalism (PR #112); units in mg/gDWh

747. phosphatidylglycerol (1-16:1, 2-18:1) [mitochondrial membrane] SLIME rxn
   phosphatidylglycerol (1-16:1, 2-18:1) [mitochondrial membrane] => 0.747003 phosphatidylglycerol backbone [mitochondrial membrane] + 0.254413 C16:1 chain [cytoplasm] + 0.282467 C18:1 chain [cytoplasm]
   Note: NOTES: pseudo-reaction part of the SLIMEr formalism (PR #112); units in mg/gDWh

748. cardiolipin (1-16:0, 2-16:1, 3-16:0, 4-16:1) [mitochondrial membrane] SLIME rxn
   cardiolipin (1-16:0, 2-16:1, 3-16:0, 4-16:1) [mitochondrial membrane] => 1.35185 cardiolipin backbone [mitochondrial membrane] + 0.512858 C16:0 chain [cytoplasm] + 0.508826 C16:1 chain [cytoplasm]
   Note: NOTES: pseudo-reaction part of the SLIMEr formalism (PR #112); units in mg/gDWh

749. cardiolipin transport
   cardiolipin backbone [mitochondrial membrane] => cardiolipin backbone [cytoplasm]
   Note: NOTES: pseudo-reaction part of the SLIMEr formalism (PR #112); units in mg/gDWh

750. cardiolipin (1-16:0, 2-16:1, 3-16:1, 4-16:1) [mitochondrial membrane] SLIME rxn
   cardiolipin (1-16:0, 2-16:1, 3-16:1, 4-16:1) [mitochondrial membrane] => 1.34782 cardiolipin backbone [mitochondrial membrane] + 0.256429 C16:0 chain [cytoplasm] + 0.763239 C16:1 chain [cytoplasm]
   Note: NOTES: pseudo-reaction part of the SLIMEr formalism (PR #112); units in mg/gDWh

751. cardiolipin (1-16:0, 2-16:1, 3-18:0, 4-16:1) [mitochondrial membrane] SLIME rxn
   cardiolipin (1-16:0, 2-16:1, 3-18:0, 4-16:1) [mitochondrial membrane] => 1.37991 cardiolipin backbone [mitochondrial membrane] + 0.256429 C16:0 chain [cytoplasm] + 0.508826 C16:1 chain [cytoplasm] + 0.284483 C18:0 chain [cytoplasm]
   Note: NOTES: pseudo-reaction part of the SLIMEr formalism (PR #112); units in mg/gDWh

752. cardiolipin (1-16:0, 2-16:1, 3-18:1, 4-16:1) [mitochondrial membrane] SLIME rxn
   cardiolipin (1-16:0, 2-16:1, 3-18:1, 4-16:1) [mitochondrial membrane] => 1.37587 cardiolipin backbone [mitochondrial membrane] + 0.256429 C16:0 chain [cytoplasm] + 0.508826 C16:1 chain [cytoplasm] + 0.282467 C18:1 chain [cytoplasm]
   Note: NOTES: pseudo-reaction part of the SLIMEr formalism (PR #112); units in mg/gDWh

753. cardiolipin (1-16:0, 2-16:1, 3-16:0, 4-18:1) [mitochondrial membrane] SLIME rxn
   cardiolipin (1-16:0, 2-16:1, 3-16:0, 4-18:1) [mitochondrial membrane] => 1.37991 cardiolipin backbone [mitochondrial membrane] + 0.512858 C16:0 chain [cytoplasm] + 0.254413 C16:1 chain [cytoplasm] + 0.282467 C18:1 chain [cytoplasm]
   Note: NOTES: pseudo-reaction part of the SLIMEr formalism (PR #112); units in mg/gDWh

754. cardiolipin (1-16:0, 2-16:1, 3-16:1, 4-18:1) [mitochondrial membrane] SLIME rxn
   cardiolipin (1-16:0, 2-16:1, 3-16:1, 4-18:1) [mitochondrial membrane] => 1.37587 cardiolipin backbone [mitochondrial membrane] + 0.256429 C16:0 chain [cytoplasm] + 0.508826 C16:1 chain [cytoplasm] + 0.282467 C18:1 chain [cytoplasm]
   Note: NOTES: pseudo-reaction part of the SLIMEr formalism (PR #112); units in mg/gDWh

755. cardiolipin (1-16:1, 2-16:1, 3-16:0, 4-16:1) [mitochondrial membrane] SLIME rxn
   cardiolipin (1-16:1, 2-16:1, 3-16:0, 4-16:1) [mitochondrial membrane] => 1.34984 cardiolipin backbone [mitochondrial membrane] + 0.256429 C16:0 chain [cytoplasm] + 0.763239 C16:1 chain [cytoplasm]
   Note: NOTES: pseudo-reaction part of the SLIMEr formalism (PR #112); units in mg/gDWh

756. cardiolipin (1-16:1, 2-16:1, 3-16:1, 4-16:1) [mitochondrial membrane] SLIME rxn
   cardiolipin (1-16:1, 2-16:1, 3-16:1, 4-16:1) [mitochondrial membrane] => 1.3458 cardiolipin backbone [mitochondrial membrane] + 1.01765 C16:1 chain [cytoplasm]
   Note: NOTES: pseudo-reaction part of the SLIMEr formalism (PR #112); units in mg/gDWh

757. cardiolipin (1-16:1, 2-16:1, 3-18:0, 4-16:1) [mitochondrial membrane] SLIME rxn
   cardiolipin (1-16:1, 2-16:1, 3-18:0, 4-16:1) [mitochondrial membrane] => 1.37789 cardiolipin backbone [mitochondrial membrane] + 0.763239 C16:1 chain [cytoplasm] + 0.284483 C18:0 chain [cytoplasm]
   Note: NOTES: pseudo-reaction part of the SLIMEr formalism (PR #112); units in mg/gDWh

758. cardiolipin (1-16:1, 2-16:1, 3-18:1, 4-16:1) [mitochondrial membrane] SLIME rxn
   cardiolipin (1-16:1, 2-16:1, 3-18:1, 4-16:1) [mitochondrial membrane] => 1.37386 cardiolipin backbone [mitochondrial membrane] + 0.763239 C16:1 chain [cytoplasm] + 0.282467 C18:1 chain [cytoplasm]
   Note: NOTES: pseudo-reaction part of the SLIMEr formalism (PR #112); units in mg/gDWh

759. cardiolipin (1-16:1, 2-16:1, 3-16:0, 4-18:1) [mitochondrial membrane] SLIME rxn
   cardiolipin (1-16:1, 2-16:1, 3-16:0, 4-18:1) [mitochondrial membrane] => 1.37789 cardiolipin backbone [mitochondrial membrane] + 0.256429 C16:0 chain [cytoplasm] + 0.508826 C16:1 chain [cytoplasm] + 0.282467 C18:1 chain [cytoplasm]
   Note: NOTES: pseudo-reaction part of the SLIMEr formalism (PR #112); units in mg/gDWh

760. cardiolipin (1-16:1, 2-16:1, 3-16:1, 4-18:1) [mitochondrial membrane] SLIME rxn
   cardiolipin (1-16:1, 2-16:1, 3-16:1, 4-18:1) [mitochondrial membrane] => 1.37386 cardiolipin backbone [mitochondrial membrane] + 0.763239 C16:1 chain [cytoplasm] + 0.282467 C18:1 chain [cytoplasm]
   Note: NOTES: pseudo-reaction part of the SLIMEr formalism (PR #112); units in mg/gDWh

761. cardiolipin (1-18:0, 2-16:1, 3-16:0, 4-16:1) [mitochondrial membrane] SLIME rxn
   cardiolipin (1-18:0, 2-16:1, 3-16:0, 4-16:1) [mitochondrial membrane] => 1.37991 cardiolipin backbone [mitochondrial membrane] + 0.256429 C16:0 chain [cytoplasm] + 0.508826 C16:1 chain [cytoplasm] + 0.284483 C18:0 chain [cytoplasm]
   Note: NOTES: pseudo-reaction part of the SLIMEr formalism (PR #112); units in mg/gDWh

762. cardiolipin (1-18:0, 2-16:1, 3-16:1, 4-16:1) [mitochondrial membrane] SLIME rxn
   cardiolipin (1-18:0, 2-16:1, 3-16:1, 4-16:1) [mitochondrial membrane] => 1.37587 cardiolipin backbone [mitochondrial membrane] + 0.763239 C16:1 chain [cytoplasm] + 0.284483 C18:0 chain [cytoplasm]
   Note: NOTES: pseudo-reaction part of the SLIMEr formalism (PR #112); units in mg/gDWh

763. cardiolipin (1-18:0, 2-16:1, 3-18:0, 4-16:1) [mitochondrial membrane] SLIME rxn
   cardiolipin (1-18:0, 2-16:1, 3-18:0, 4-16:1) [mitochondrial membrane] => 1.40796 cardiolipin backbone [mitochondrial membrane] + 0.508826 C16:1 chain [cytoplasm] + 0.568965 C18:0 chain [cytoplasm]
   Note: NOTES: pseudo-reaction part of the SLIMEr formalism (PR #112); units in mg/gDWh

764. cardiolipin (1-18:0, 2-16:1, 3-18:1, 4-16:1) [mitochondrial membrane] SLIME rxn
   cardiolipin (1-18:0, 2-16:1, 3-18:1, 4-16:1) [mitochondrial membrane] => 1.40393 cardiolipin backbone [mitochondrial membrane] + 0.508826 C16:1 chain [cytoplasm] + 0.284483 C18:0 chain [cytoplasm] + 0.282467 C18:1 chain [cytoplasm]
   Note: NOTES: pseudo-reaction part of the SLIMEr formalism (PR #112); units in mg/gDWh

765. cardiolipin (1-18:0, 2-16:1, 3-16:0, 4-18:1) [mitochondrial membrane] SLIME rxn
   cardiolipin (1-18:0, 2-16:1, 3-16:0, 4-18:1) [mitochondrial membrane] => 1.40796 cardiolipin backbone [mitochondrial membrane] + 0.256429 C16:0 chain [cytoplasm] + 0.254413 C16:1 chain [cytoplasm] + 0.284483 C18:0 chain [cytoplasm] + 0.282467 C18:1 chain [cytoplasm]
   Note: NOTES: pseudo-reaction part of the SLIMEr formalism (PR #112); units in mg/gDWh

766. cardiolipin (1-18:0, 2-16:1, 3-16:1, 4-18:1) [mitochondrial membrane] SLIME rxn
   cardiolipin (1-18:0, 2-16:1, 3-16:1, 4-18:1) [mitochondrial membrane] => 1.40393 cardiolipin backbone [mitochondrial membrane] + 0.508826 C16:1 chain [cytoplasm] + 0.284483 C18:0 chain [cytoplasm] + 0.282467 C18:1 chain [cytoplasm]
   Note: NOTES: pseudo-reaction part of the SLIMEr formalism (PR #112); units in mg/gDWh

767. cardiolipin (1-18:1, 2-16:1, 3-16:0, 4-16:1) [mitochondrial membrane] SLIME rxn
   cardiolipin (1-18:1, 2-16:1, 3-16:0, 4-16:1) [mitochondrial membrane] => 1.37789 cardiolipin backbone [mitochondrial membrane] + 0.256429 C16:0 chain [cytoplasm] + 0.508826 C16:1 chain [cytoplasm] + 0.282467 C18:1 chain [cytoplasm]
   Note: NOTES: pseudo-reaction part of the SLIMEr formalism (PR #112); units in mg/gDWh

768. cardiolipin (1-18:1, 2-16:1, 3-16:1, 4-16:1) [mitochondrial membrane] SLIME rxn
   cardiolipin (1-18:1, 2-16:1, 3-16:1, 4-16:1) [mitochondrial membrane] => 1.37386 cardiolipin backbone [mitochondrial membrane] + 0.763239 C16:1 chain [cytoplasm] + 0.282467 C18:1 chain [cytoplasm]
   Note: NOTES: pseudo-reaction part of the SLIMEr formalism (PR #112); units in mg/gDWh

769. cardiolipin (1-18:1, 2-16:1, 3-18:0, 4-16:1) [mitochondrial membrane] SLIME rxn
   cardiolipin (1-18:1, 2-16:1, 3-18:0, 4-16:1) [mitochondrial membrane] => 1.40594 cardiolipin backbone [mitochondrial membrane] + 0.508826 C16:1 chain [cytoplasm] + 0.284483 C18:0 chain [cytoplasm] + 0.282467 C18:1 chain [cytoplasm]
   Note: NOTES: pseudo-reaction part of the SLIMEr formalism (PR #112); units in mg/gDWh

770. cardiolipin (1-18:1, 2-16:1, 3-18:1, 4-16:1) [mitochondrial membrane] SLIME rxn
   cardiolipin (1-18:1, 2-16:1, 3-18:1, 4-16:1) [mitochondrial membrane] => 1.40191 cardiolipin backbone [mitochondrial membrane] + 0.508826 C16:1 chain [cytoplasm] + 0.564934 C18:1 chain [cytoplasm]
   Note: NOTES: pseudo-reaction part of the SLIMEr formalism (PR #112); units in mg/gDWh

771. cardiolipin (1-18:1, 2-16:1, 3-16:0, 4-18:1) [mitochondrial membrane] SLIME rxn
   cardiolipin (1-18:1, 2-16:1, 3-16:0, 4-18:1) [mitochondrial membrane] => 1.40594 cardiolipin backbone [mitochondrial membrane] + 0.256429 C16:0 chain [cytoplasm] + 0.254413 C16:1 chain [cytoplasm] + 0.564934 C18:1 chain [cytoplasm]
   Note: NOTES: pseudo-reaction part of the SLIMEr formalism (PR #112); units in mg/gDWh

772. cardiolipin (1-18:1, 2-16:1, 3-16:1, 4-18:1) [mitochondrial membrane] SLIME rxn
   cardiolipin (1-18:1, 2-16:1, 3-16:1, 4-18:1) [mitochondrial membrane] => 1.40191 cardiolipin backbone [mitochondrial membrane] + 0.508826 C16:1 chain [cytoplasm] + 0.564934 C18:1 chain [cytoplasm]
   Note: NOTES: pseudo-reaction part of the SLIMEr formalism (PR #112); units in mg/gDWh

773. cardiolipin (1-16:0, 2-18:1, 3-16:0, 4-16:1) [mitochondrial membrane] SLIME rxn
   cardiolipin (1-16:0, 2-18:1, 3-16:0, 4-16:1) [mitochondrial membrane] => 1.37991 cardiolipin backbone [mitochondrial membrane] + 0.512858 C16:0 chain [cytoplasm] + 0.254413 C16:1 chain [cytoplasm] + 0.282467 C18:1 chain [cytoplasm]
   Note: NOTES: pseudo-reaction part of the SLIMEr formalism (PR #112); units in mg/gDWh

774. cardiolipin (1-16:0, 2-18:1, 3-16:1, 4-16:1) [mitochondrial membrane] SLIME rxn
   cardiolipin (1-16:0, 2-18:1, 3-16:1, 4-16:1) [mitochondrial membrane] => 1.37587 cardiolipin backbone [mitochondrial membrane] + 0.256429 C16:0 chain [cytoplasm] + 0.508826 C16:1 chain [cytoplasm] + 0.282467 C18:1 chain [cytoplasm]
   Note: NOTES: pseudo-reaction part of the SLIMEr formalism (PR #112); units in mg/gDWh

775. cardiolipin (1-16:0, 2-18:1, 3-18:0, 4-16:1) [mitochondrial membrane] SLIME rxn
   cardiolipin (1-16:0, 2-18:1, 3-18:0, 4-16:1) [mitochondrial membrane] => 1.40796 cardiolipin backbone [mitochondrial membrane] + 0.256429 C16:0 chain [cytoplasm] + 0.254413 C16:1 chain [cytoplasm] + 0.284483 C18:0 chain [cytoplasm] + 0.282467 C18:1 chain [cytoplasm]
   Note: NOTES: pseudo-reaction part of the SLIMEr formalism (PR #112); units in mg/gDWh

776. cardiolipin (1-16:0, 2-18:1, 3-18:1, 4-16:1) [mitochondrial membrane] SLIME rxn
   cardiolipin (1-16:0, 2-18:1, 3-18:1, 4-16:1) [mitochondrial membrane] => 1.40393 cardiolipin backbone [mitochondrial membrane] + 0.256429 C16:0 chain [cytoplasm] + 0.254413 C16:1 chain [cytoplasm] + 0.564934 C18:1 chain [cytoplasm]
   Note: NOTES: pseudo-reaction part of the SLIMEr formalism (PR #112); units in mg/gDWh

777. cardiolipin (1-16:0, 2-18:1, 3-16:0, 4-18:1) [mitochondrial membrane] SLIME rxn
   cardiolipin (1-16:0, 2-18:1, 3-16:0, 4-18:1) [mitochondrial membrane] => 1.40796 cardiolipin backbone [mitochondrial membrane] + 0.512858 C16:0 chain [cytoplasm] + 0.564934 C18:1 chain [cytoplasm]
   Note: NOTES: pseudo-reaction part of the SLIMEr formalism (PR #112); units in mg/gDWh

778. cardiolipin (1-16:0, 2-18:1, 3-16:1, 4-18:1) [mitochondrial membrane] SLIME rxn
   cardiolipin (1-16:0, 2-18:1, 3-16:1, 4-18:1) [mitochondrial membrane] => 1.40393 cardiolipin backbone [mitochondrial membrane] + 0.256429 C16:0 chain [cytoplasm] + 0.254413 C16:1 chain [cytoplasm] + 0.564934 C18:1 chain [cytoplasm]
   Note: NOTES: pseudo-reaction part of the SLIMEr formalism (PR #112); units in mg/gDWh

779. cardiolipin (1-16:1, 2-18:1, 3-16:0, 4-16:1) [mitochondrial membrane] SLIME rxn
   cardiolipin (1-16:1, 2-18:1, 3-16:0, 4-16:1) [mitochondrial membrane] => 1.37789 cardiolipin backbone [mitochondrial membrane] + 0.256429 C16:0 chain [cytoplasm] + 0.508826 C16:1 chain [cytoplasm] + 0.282467 C18:1 chain [cytoplasm]
   Note: NOTES: pseudo-reaction part of the SLIMEr formalism (PR #112); units in mg/gDWh

780. cardiolipin (1-16:1, 2-18:1, 3-16:1, 4-16:1) [mitochondrial membrane] SLIME rxn
   cardiolipin (1-16:1, 2-18:1, 3-16:1, 4-16:1) [mitochondrial membrane] => 1.37386 cardiolipin backbone [mitochondrial membrane] + 0.763239 C16:1 chain [cytoplasm] + 0.282467 C18:1 chain [cytoplasm]
   Note: NOTES: pseudo-reaction part of the SLIMEr formalism (PR #112); units in mg/gDWh

781. cardiolipin (1-16:1, 2-18:1, 3-18:0, 4-16:1) [mitochondrial membrane] SLIME rxn
   cardiolipin (1-16:1, 2-18:1, 3-18:0, 4-16:1) [mitochondrial membrane] => 1.40594 cardiolipin backbone [mitochondrial membrane] + 0.508826 C16:1 chain [cytoplasm] + 0.284483 C18:0 chain [cytoplasm] + 0.282467 C18:1 chain [cytoplasm]
   Note: NOTES: pseudo-reaction part of the SLIMEr formalism (PR #112); units in mg/gDWh

782. cardiolipin (1-16:1, 2-18:1, 3-18:1, 4-16:1) [mitochondrial membrane] SLIME rxn
   cardiolipin (1-16:1, 2-18:1, 3-18:1, 4-16:1) [mitochondrial membrane] => 1.40191 cardiolipin backbone [mitochondrial membrane] + 0.508826 C16:1 chain [cytoplasm] + 0.564934 C18:1 chain [cytoplasm]
   Note: NOTES: pseudo-reaction part of the SLIMEr formalism (PR #112); units in mg/gDWh

783. cardiolipin (1-16:1, 2-18:1, 3-16:0, 4-18:1) [mitochondrial membrane] SLIME rxn
   cardiolipin (1-16:1, 2-18:1, 3-16:0, 4-18:1) [mitochondrial membrane] => 1.40594 cardiolipin backbone [mitochondrial membrane] + 0.256429 C16:0 chain [cytoplasm] + 0.254413 C16:1 chain [cytoplasm] + 0.564934 C18:1 chain [cytoplasm]
   Note: NOTES: pseudo-reaction part of the SLIMEr formalism (PR #112); units in mg/gDWh

784. cardiolipin (1-16:1, 2-18:1, 3-16:1, 4-18:1) [mitochondrial membrane] SLIME rxn
   cardiolipin (1-16:1, 2-18:1, 3-16:1, 4-18:1) [mitochondrial membrane] => 1.40191 cardiolipin backbone [mitochondrial membrane] + 0.508826 C16:1 chain [cytoplasm] + 0.564934 C18:1 chain [cytoplasm]
   Note: NOTES: pseudo-reaction part of the SLIMEr formalism (PR #112); units in mg/gDWh

785. cardiolipin (1-18:1, 2-18:1, 3-16:0, 4-16:1) [mitochondrial membrane] SLIME rxn
   cardiolipin (1-18:1, 2-18:1, 3-16:0, 4-16:1) [mitochondrial membrane] => 1.40594 cardiolipin backbone [mitochondrial membrane] + 0.256429 C16:0 chain [cytoplasm] + 0.254413 C16:1 chain [cytoplasm] + 0.564934 C18:1 chain [cytoplasm]
   Note: NOTES: pseudo-reaction part of the SLIMEr formalism (PR #112); units in mg/gDWh

786. cardiolipin (1-18:1, 2-18:1, 3-16:1, 4-16:1) [mitochondrial membrane] SLIME rxn
   cardiolipin (1-18:1, 2-18:1, 3-16:1, 4-16:1) [mitochondrial membrane] => 1.40191 cardiolipin backbone [mitochondrial membrane] + 0.508826 C16:1 chain [cytoplasm] + 0.564934 C18:1 chain [cytoplasm]
   Note: NOTES: pseudo-reaction part of the SLIMEr formalism (PR #112); units in mg/gDWh

787. cardiolipin (1-18:1, 2-18:1, 3-18:0, 4-16:1) [mitochondrial membrane] SLIME rxn
   cardiolipin (1-18:1, 2-18:1, 3-18:0, 4-16:1) [mitochondrial membrane] => 1.434 cardiolipin backbone [mitochondrial membrane] + 0.254413 C16:1 chain [cytoplasm] + 0.284483 C18:0 chain [cytoplasm] + 0.564934 C18:1 chain [cytoplasm]
   Note: NOTES: pseudo-reaction part of the SLIMEr formalism (PR #112); units in mg/gDWh

788. cardiolipin (1-18:1, 2-18:1, 3-18:1, 4-16:1) [mitochondrial membrane] SLIME rxn
   cardiolipin (1-18:1, 2-18:1, 3-18:1, 4-16:1) [mitochondrial membrane] => 1.42997 cardiolipin backbone [mitochondrial membrane] + 0.254413 C16:1 chain [cytoplasm] + 0.8474 C18:1 chain [cytoplasm]
   Note: NOTES: pseudo-reaction part of the SLIMEr formalism (PR #112); units in mg/gDWh